# Nsmf
Organism: Rattus norvegicus (translated from human by orthology)
Evidence: text mining, prediction, high-throughput screens or automatic expansion of pathway diagrams; not curated as such by hand
Identifier: D4AAJ2

Text-mined or predicted regulation:
Esr1 induces transcription of Nsmf [ExTRI, PAZAR, DoRothEA confidence D; PMID 15342491]
Sp3 induces transcription of Nsmf [ExTRI; PMID 23401853]
Transcription factors without a cited paper, each regulates transcription of Nsmf: A0A8I5ZMQ8, Egr1, Foxa1, Hnf4a, Mitf, Tfap2c [PAZAR, DoRothEA confidence D]; Sp4, Srebf2 [ReMap, DoRothEA confidence D]